ecModel_batch (Yeast-Species-GEMs, ec_Komagataella_pastoris_GEM): Pentose phosphate pathway
Organism: Komagataella pastoris (genes given as their S. cerevisiae orthologs)
40 reactions and 18 genes.

1. deoxyribokinase (No1) (r_0332No1)
   2-deoxy-D-ribose + ATP + 5.81e-06 prot_P25332 => 2-deoxy-D-ribose 5-phosphate + ADP + H+  (cytoplasm)
   Genes: RBK1 [YCR036W]

2. 2-deoxy-D-ribose-5-phosphate acetaldehyde-lyase (D-glyceraldehyde-3-phosphate-forming) (r_4799), EC 4.1.2.4
   2-deoxy-D-ribose 5-phosphate => acetaldehyde + glyceraldehyde 3-phosphate  (cytoplasm)

3. 2-deoxy-D-ribose-5-phosphate acetaldehyde-lyase (D-glyceraldehyde-3-phosphate-forming) (reversible) (r_4799_REV), EC 4.1.2.4
   acetaldehyde + glyceraldehyde 3-phosphate => 2-deoxy-D-ribose 5-phosphate  (cytoplasm)

4. transaldolase (No1) (r_1048No1)
   glyceraldehyde 3-phosphate + sedoheptulose 7-phosphate + 2.1368e-05 prot_P15019 => D-erythrose 4-phosphate + D-fructose 6-phosphate  (cytoplasm)
   Genes: TAL1 [YLR354C]

5. transketolase 2 (No1) (r_1050No1)
   D-erythrose 4-phosphate + D-xylulose 5-phosphate + 2.2806e-06 prot_P33315 => D-fructose 6-phosphate + glyceraldehyde 3-phosphate  (cytoplasm)
   Genes: TKL2 [YBR117C]

6. phosphofructokinase (No1) (r_0886No1)
   ATP + D-fructose 6-phosphate + 7.7809e-07 prot_P16861 => ADP + D-fructose 1,6-bisphosphate + H+  (cytoplasm)
   Genes: PFK1 [YGR240C]

7. fructose-bisphosphatase (No1) (r_0449No1)
   D-fructose 1,6-bisphosphate + H2O + 4.7322e-06 prot_P09201 => D-fructose 6-phosphate + phosphate  (cytoplasm)
   Genes: FBP1 [YLR377C]

8. glucose-6-phosphate isomerase (reversible) (No1) (r_0467_REVNo1)
   D-fructose 6-phosphate + 4.2735e-07 prot_P12709 => D-glucose 6-phosphate  (cytoplasm)
   Genes: PGI1 [YBR196C]

9. glucose 6-phosphate dehydrogenase (No1) (r_0466No1)
   D-glucose 6-phosphate + NADP(+) + 7.9365e-08 prot_P11412 => 6-O-phosphono-D-glucono-1,5-lactone + H+ + NADPH  (cytoplasm)
   Genes: ZWF1 [YNL241C]

10. 6-phosphogluconolactonase (No1) (r_0091No1)
   6-O-phosphono-D-glucono-1,5-lactone + H2O + 8.2268e-08 prot_P53315 => 6-phospho-D-gluconate + H+  (cytoplasm)
   Genes: SOL4 [YGR248W]

11. phosphogluconate dehydrogenase (No1) (r_0889No1)
   6-phospho-D-gluconate + NADP(+) + 3.8052e-06 prot_P53319 => carbon dioxide + D-ribulose 5-phosphate + NADPH  (cytoplasm)
   Genes: GND2 [YGR256W]

12. ribose-5-phosphate isomerase (No1) (r_0982No1)
   D-ribulose 5-phosphate + 7.027e-09 prot_Q12189 => ribose-5-phosphate  (cytoplasm)
   Genes: RKI1 [YOR095C]

13. phosphoribosylpyrophosphate synthetase (arm) (arm_r_0916)
   ATP + ribose-5-phosphate => pmet_r_0916  (cytoplasm)
   Genes: (PRS1 [YKL181W] and PRS4 [YBL068W]) or (PRS1 [YKL181W] and PRS3 [YHL011C]) or (PRS4 [YBL068W] and PRS5 [YOL061W])

14. phosphoribosylpyrophosphate synthetase (No1) (r_0916No1)
   pmet_r_0916 + 0.00042088 prot_P32895 + 0.00042088 prot_P38063 => AMP + H+ + PRPP  (cytoplasm)
   Genes: PRS1 [YKL181W] and PRS4 [YBL068W]

15. phosphoribosylpyrophosphate synthetase (No2) (r_0916No2)
   pmet_r_0916 + 0.00042088 prot_P32895 + 0.00042088 prot_P38689 => AMP + H+ + PRPP  (cytoplasm)
   Genes: PRS1 [YKL181W] and PRS3 [YHL011C]

16. phosphoribosylpyrophosphate synthetase (No3) (r_0916No3)
   pmet_r_0916 + 0.00042088 prot_P38063 + 0.00042088 prot_Q12265 => AMP + H+ + PRPP  (cytoplasm)
   Genes: PRS4 [YBL068W] and PRS5 [YOL061W]

17. transketolase 1 (No1) (r_1049No1)
   D-xylulose 5-phosphate + ribose-5-phosphate + 2.2806e-06 prot_P33315 => glyceraldehyde 3-phosphate + sedoheptulose 7-phosphate  (cytoplasm)
   Genes: TKL2 [YBR117C]

18. fructose-bisphosphate aldolase (reversible) (No1) (r_0450_REVNo1)
   dihydroxyacetone phosphate + glyceraldehyde 3-phosphate + 0.13889 prot_P14540 => D-fructose 1,6-bisphosphate  (cytoplasm)
   Genes: FBA1 [YKL060C]

19. fructose-bisphosphate aldolase (No1) (r_0450No1)
   D-fructose 1,6-bisphosphate + 4.3066e-06 prot_P14540 => dihydroxyacetone phosphate + glyceraldehyde 3-phosphate  (cytoplasm)
   Genes: FBA1 [YKL060C]

20. D-fructose 1-phosphate D-glyceraldehyde-3-phosphate-lyase (reversible) (No1) (r_0322_REVNo1)
   D-glyceraldehyde + dihydroxyacetone phosphate + 0.13889 prot_P14540 => D-fructose 1-phosphate  (cytoplasm)
   Genes: FBA1 [YKL060C]

21. D-fructose 1-phosphate D-glyceraldehyde-3-phosphate-lyase (No1) (r_0322No1)
   D-fructose 1-phosphate + 4.5687e-05 prot_P14540 => D-glyceraldehyde + dihydroxyacetone phosphate  (cytoplasm)
   Genes: FBA1 [YKL060C]

22. sedoheptulose 1,7-bisphosphate D-glyceraldehyde-3-phosphate-lyase (reversible) (No1) (r_0990_REVNo1)
   D-erythrose 4-phosphate + dihydroxyacetone phosphate + 0.13889 prot_P14540 => sedoheptulose 1,7-bisphosphate  (cytoplasm)
   Genes: FBA1 [YKL060C]

23. sedoheptulose 1,7-bisphosphate D-glyceraldehyde-3-phosphate-lyase (No1) (r_0990No1)
   sedoheptulose 1,7-bisphosphate + 0.092593 prot_P14540 => D-erythrose 4-phosphate + dihydroxyacetone phosphate  (cytoplasm)
   Genes: FBA1 [YKL060C]

24. transaldolase (reversible) (No1) (r_1048_REVNo1)
   D-erythrose 4-phosphate + D-fructose 6-phosphate + 1.213e-05 prot_P15019 => glyceraldehyde 3-phosphate + sedoheptulose 7-phosphate  (cytoplasm)
   Genes: TAL1 [YLR354C]

25. transketolase 1 (reversible) (No1) (r_1049_REVNo1)
   glyceraldehyde 3-phosphate + sedoheptulose 7-phosphate + 2.2806e-06 prot_P33315 => D-xylulose 5-phosphate + ribose-5-phosphate  (cytoplasm)
   Genes: TKL2 [YBR117C]

26. ribulose 5-phosphate 3-epimerase (reversible) (No1) (r_0984_REVNo1)
   D-xylulose 5-phosphate + 2.1368e-07 prot_P46969 => D-ribulose 5-phosphate  (cytoplasm)
   Genes: RPE1 [YJL121C]

27. ribulose 5-phosphate 3-epimerase (No1) (r_0984No1)
   D-ribulose 5-phosphate + 3.9124e-08 prot_P46969 => D-xylulose 5-phosphate  (cytoplasm)
   Genes: RPE1 [YJL121C]

28. phosphopentomutase (reversible) (arm) (arm_r_0907_REV)
   ribose-5-phosphate => pmet_r_0907_REV  (cytoplasm)
   Genes: PGM1 [YKL127W] or PRM15 [YMR278W]

29. phosphopentomutase (reversible) (No1) (r_0907_REVNo1)
   6.9793e-07 prot_P33401 + pmet_r_0907_REV => alpha-D-ribose 1-phosphate(2-)  (cytoplasm)
   Genes: PGM1 [YKL127W]

30. phosphopentomutase (arm) (arm_r_0907)
   alpha-D-ribose 1-phosphate(2-) => pmet_r_0907  (cytoplasm)
   Genes: PGM1 [YKL127W] or PRM15 [YMR278W]

31. phosphopentomutase (No1) (r_0907No1)
   6.9793e-07 prot_P33401 + pmet_r_0907 => ribose-5-phosphate  (cytoplasm)
   Genes: PGM1 [YKL127W]

32. ribose-5-phosphate isomerase (reversible) (No1) (r_0982_REVNo1)
   ribose-5-phosphate + 5.3419e-09 prot_Q12189 => D-ribulose 5-phosphate  (cytoplasm)
   Genes: RKI1 [YOR095C]

33. phosphopentomutase (No2) (r_0907No2)
   pmet_r_0907 + 1.6057e-06 prot_Q03262 => ribose-5-phosphate  (cytoplasm)
   Genes: PRM15 [YMR278W]

34. phosphopentomutase (reversible) (No2) (r_0907_REVNo2)
   1.6057e-06 prot_Q03262 + pmet_r_0907_REV => alpha-D-ribose 1-phosphate(2-)  (cytoplasm)
   Genes: PRM15 [YMR278W]

35. transketolase 2 (reversible) (No1) (r_1050_REVNo1)
   D-fructose 6-phosphate + glyceraldehyde 3-phosphate + 2.2806e-06 prot_P33315 => D-erythrose 4-phosphate + D-xylulose 5-phosphate  (cytoplasm)
   Genes: TKL2 [YBR117C]

36. phosphofructokinase (s7p) (No1) (r_0887No1)
   ATP + sedoheptulose 7-phosphate + 7.7809e-07 prot_P16861 => ADP + H+ + sedoheptulose 1,7-bisphosphate  (cytoplasm)
   Genes: PFK1 [YGR240C]

37. glucose-6-phosphate isomerase (No1) (r_0467No1)
   D-glucose 6-phosphate + 1.0046e-07 prot_P12709 => D-fructose 6-phosphate  (cytoplasm)
   Genes: PGI1 [YBR196C]

38. phosphoglucomutase (No1) (r_0888No1)
   D-glucose 6-phosphate + 6.9793e-07 prot_P33401 => D-glucose 1-phosphate  (cytoplasm)
   Genes: PGM1 [YKL127W]

39. phosphoglucomutase (reversible) (No1) (r_0888_REVNo1)
   D-glucose 1-phosphate + 6.9793e-07 prot_P33401 => D-glucose 6-phosphate  (cytoplasm)
   Genes: PGM1 [YKL127W]

40. ribokinase (No1) (r_0969No1)
   ATP + D-ribose + 5.81e-06 prot_P25332 => ADP + H+ + ribose-5-phosphate  (cytoplasm)
   Genes: RBK1 [YCR036W]

Genes: SOL4, FBA1, RBK1, FBP1, ZWF1, PGI1, PFK1, PGM1, GND2, PRM15, PRS1, PRS4, PRS3, PRS5, RKI1, RPE1, TAL1, TKL2